# Citrate cycle (TCA cycle) - Pseudomonadaceae bacterium T75
KEGG pathway pbau00020
Organism: Pseudomonadaceae bacterium T75 (Prokaryotes > Bacteria > other Gammaproteobacteria > unclassified Pseudomonadaceae)
Projected from a reference pathway through KEGG orthologs, so not all of it need apply to this organism.
Class: Metabolism > Carbohydrate metabolism

Citrate cycle (TCA cycle, Krebs cycle) (module M00009, complete in this genome):
1) Acetyl-CoA + Oxaloacetate <=> Citrate. Citrate + CoA <=> Acetyl-CoA + H2O + Oxaloacetate (R00351, EC 2.3.3.1, 2.3.3.5). Catalysed by citrate synthase: gltA (OS670_05215); 2-methylcitrate synthase: prpC (OS670_03685).
2) Citrate <=> Isocitrate. Citrate <=> cis-Aconitate + H2O (R01325, EC 4.2.1.3). Catalysed by aconitate hydratase 2 / 2-methylisocitrate dehydratase: acnB (OS670_03630); aconitate hydratase A / 2-methylisocitrate dehydratase: acnA (OS670_04745). Then: Isocitrate <=> cis-Aconitate + H2O (R01900, EC 4.2.1.3). Catalysed by aconitate hydratase 2 / 2-methylisocitrate dehydratase: acnB; aconitate hydratase A / 2-methylisocitrate dehydratase: acnA. Alternatively: Citrate <=> Isocitrate (R01324, EC 4.2.1.3). Catalysed by aconitate hydratase 2 / 2-methylisocitrate dehydratase: acnB; aconitate hydratase A / 2-methylisocitrate dehydratase: acnA.
3) Isocitrate => 2-Oxoglutarate. Isocitrate + NADP+ <=> Oxalosuccinate + NADPH + H+ (R01899, EC 1.1.1.42). Catalysed by isocitrate dehydrogenase: icd (OS670_04660), OS670_04665. Then: Oxalosuccinate <=> 2-Oxoglutarate + CO2 (R00268, EC 1.1.1.42). Catalysed by isocitrate dehydrogenase: icd, OS670_04665. Alternatively: Isocitrate + NADP+ <=> 2-Oxoglutarate + CO2 + NADPH + H+ (R00267, EC 1.1.1.42). Catalysed by isocitrate dehydrogenase: icd, OS670_04665.
4) 2-Oxoglutarate + Enzyme N6-(lipoyl)lysine => [Dihydrolipoyllysine-residue succinyltransferase] S-succinyldihydrolipoyllysine. 2-Oxoglutarate + Thiamin diphosphate <=> 3-Carboxy-1-hydroxypropyl-ThPP + CO2 (R00621, EC 1.2.4.2). Catalysed by 2-oxoglutarate dehydrogenase E1 component: OS670_05190. Then: 3-Carboxy-1-hydroxypropyl-ThPP + Enzyme N6-(lipoyl)lysine <=> [Dihydrolipoyllysine-residue succinyltransferase] S-succinyldihydrolipoyllysine + Thiamin diphosphate (R03316, EC 1.2.4.2). Catalysed by 2-oxoglutarate dehydrogenase E1 component: OS670_05190. Alternatively: 2-Oxoglutarate + Enzyme N6-(lipoyl)lysine <=> [Dihydrolipoyllysine-residue succinyltransferase] S-succinyldihydrolipoyllysine + CO2 (R01700, EC 1.2.4.2). Catalysed by 2-oxoglutarate dehydrogenase E1 component: OS670_05190.
5) [Dihydrolipoyllysine-residue succinyltransferase] S-succinyldihydrolipoyllysine <=> Succinyl-CoA + Enzyme N6-(dihydrolipoyl)lysine. Succinyl-CoA + Enzyme N6-(dihydrolipoyl)lysine <=> CoA + [Dihydrolipoyllysine-residue succinyltransferase] S-succinyldihydrolipoyllysine (R02570, EC 2.3.1.61). Catalysed by 2-oxoglutarate dehydrogenase E2 component (dihydrolipoamide succinyltransferase): odhB (OS670_05185).
6) Enzyme N6-(dihydrolipoyl)lysine <=> Enzyme N6-(lipoyl)lysine. Enzyme N6-(dihydrolipoyl)lysine + NAD+ <=> Enzyme N6-(lipoyl)lysine + NADH + H+ (R07618, EC 1.8.1.4). Catalysed by dihydrolipoyl dehydrogenase: lpdA (OS670_05180).
7) Succinyl-CoA <=> Succinate. ATP + Succinate + CoA <=> ADP + Orthophosphate + Succinyl-CoA (R00405, EC 6.2.1.5). Catalysed by succinyl-CoA synthetase alpha subunit: sucD (OS670_05170); succinyl-CoA synthetase beta subunit: sucC (OS670_05175). Alternatively: Succinyl-CoA + Acetate <=> Acetyl-CoA + Succinate (R10343, EC 2.8.3.18). Catalysed by succinyl-CoA:acetate CoA-transferase: OS670_00015.
8) Succinate <=> Fumarate. Quinone + Succinate <=> Hydroquinone + Fumarate (R02164, EC 1.3.5.1). Catalysed by succinate dehydrogenase flavoprotein subunit: sdhA (OS670_05200); succinate dehydrogenase iron-sulfur subunit: OS670_05195, OS670_13800; succinate dehydrogenase cytochrome b subunit: sdhC (OS670_05210); succinate dehydrogenase membrane anchor subunit: sdhD (OS670_05205).
9) Fumarate <=> (S)-Malate. (S)-Malate <=> Fumarate + H2O (R01082, EC 4.2.1.2). Catalysed by fumarate hydratase, class I: OS670_08020; fumarate hydratase, class II: OS670_05830.
10) (S)-Malate => Oxaloacetate. (S)-Malate + Quinone <=> Oxaloacetate + Hydroquinone (R00361, EC 1.1.5.4). Catalysed by malate dehydrogenase (quinone): OS670_09070, mqo (OS670_17485).

Pyruvate oxidation, pyruvate => acetyl-CoA (module M00307, complete in this genome):
1) Pyruvate + Thiamin diphosphate => 2-(alpha-Hydroxyethyl)thiamine diphosphate. Pyruvate + Thiamin diphosphate <=> 2-(alpha-Hydroxyethyl)thiamine diphosphate + CO2 (R00014, EC 1.2.4.1). Catalysed by pyruvate dehydrogenase E1 component: aceE (OS670_10495).
2) 2-(alpha-Hydroxyethyl)thiamine diphosphate + Enzyme N6-(lipoyl)lysine <=> [Dihydrolipoyllysine-residue acetyltransferase] S-acetyldihydrolipoyllysine + Thiamin diphosphate (R03270, EC 1.2.4.1). Catalysed by pyruvate dehydrogenase E1 component: aceE.
3) [Dihydrolipoyllysine-residue acetyltransferase] S-acetyldihydrolipoyllysine <=> Acetyl-CoA + Enzyme N6-(dihydrolipoyl)lysine. Acetyl-CoA + Enzyme N6-(dihydrolipoyl)lysine <=> CoA + [Dihydrolipoyllysine-residue acetyltransferase] S-acetyldihydrolipoyllysine (R02569, EC 2.3.1.12). Catalysed by pyruvate dehydrogenase E2 component (dihydrolipoyllysine-residue acetyltransferase): aceF (OS670_10500).
* Alternative to steps 1-3: Pyruvate => Acetyl-CoA. Pyruvate + CoA + NAD+ <=> Acetyl-CoA + CO2 + NADH + H+ (R00209, EC 1.2.1.104). Catalysed by pyruvate dehydrogenase E1 component: aceE; dihydrolipoyl dehydrogenase: lpdA; pyruvate dehydrogenase E2 component (dihydrolipoyllysine-residue acetyltransferase): aceF.
4) Enzyme N6-(dihydrolipoyl)lysine <=> Enzyme N6-(lipoyl)lysine. Reaction R07618 (lpdA), as in step 6 of module M00009.

Further reactions:
* Oxaloacetate => Phosphoenolpyruvate. ATP + Oxaloacetate <=> ADP + Phosphoenolpyruvate + CO2 (R00341, EC 4.1.1.49). Catalysed by phosphoenolpyruvate carboxykinase (ATP): OS670_13765.
* Pyruvate => Oxaloacetate. ATP + Pyruvate + HCO3- <=> ADP + Orthophosphate + Oxaloacetate (R00344, EC 6.4.1.1). Catalysed by pyruvate carboxylase subunit A: OS670_11330; pyruvate carboxylase subunit B: oadA (OS670_11325).

Modules complete in this genome:
* Citrate cycle, first carbon oxidation, oxaloacetate => 2-oxoglutarate (M00010)
* Citrate cycle, second carbon oxidation, 2-oxoglutarate => oxaloacetate (M00011)
* Gluconeogenesis, oxaloacetate => fructose-6P (M00003)
* Citrate cycle (TCA cycle, Krebs cycle) (M00009)
* Pyruvate oxidation, pyruvate => acetyl-CoA (M00307)
* Methylcitrate cycle (M00982)
